# Fatty acid degradation - Pseudomonas monsensis
KEGG pathway pmoe00071
Organism: Pseudomonas monsensis (Prokaryotes > Bacteria > other Gammaproteobacteria > Pseudomonas)
Genes are placed on KEGG's reference pathway by orthology. The organism may not use every step.
Class: Metabolism > Lipid metabolism

## beta-Oxidation (module M00087, complete in this genome)
Step 1: Palmitoyl-CoA => trans-Hexadec-2-enoyl-CoA. Palmitoyl-CoA + FAD <=> trans-Hexadec-2-enoyl-CoA + FADH2 (R01279, EC 1.3.8.7, 1.3.8.8, 1.3.99.-). Catalysed by acyl-CoA dehydrogenase: HV782_010240, HV782_018690; long-chain-acyl-CoA dehydrogenase: HV782_024165; acyl-CoA dehydrogenase: HV782_021335.
Step 2: trans-Hexadec-2-enoyl-CoA <=> (S)-3-Hydroxyhexadecanoyl-CoA. (S)-3-Hydroxyhexadecanoyl-CoA <=> trans-Hexadec-2-enoyl-CoA + H2O (R04738, EC 4.2.1.17). Catalysed by enoyl-CoA hydratase: HV782_015575; 3-hydroxyacyl-CoA dehydrogenase / enoyl-CoA hydratase / 3-hydroxybutyryl-CoA epimerase: HV782_009780; 3-hydroxyacyl-CoA dehydrogenase / enoyl-CoA hydratase / 3-hydroxybutyryl-CoA epimerase / enoyl-CoA isomerase: fadB (HV782_019835).
Step 3: (S)-3-Hydroxyhexadecanoyl-CoA <=> 3-Oxopalmitoyl-CoA. (S)-3-Hydroxyhexadecanoyl-CoA + NAD+ <=> 3-Oxopalmitoyl-CoA + NADH + H+ (R04737, EC 1.1.1.35). Catalysed by 3-hydroxyacyl-CoA dehydrogenase / enoyl-CoA hydratase / 3-hydroxybutyryl-CoA epimerase: HV782_009780; 3-hydroxyacyl-CoA dehydrogenase / enoyl-CoA hydratase / 3-hydroxybutyryl-CoA epimerase / enoyl-CoA isomerase: fadB.
Step 4: 3-Oxopalmitoyl-CoA <=> Tetradecanoyl-CoA + Acetyl-CoA. Tetradecanoyl-CoA + Acetyl-CoA <=> CoA + 3-Oxopalmitoyl-CoA (R03991, EC 2.3.1.16). Catalysed by acetyl-CoA acyltransferase: fadA (HV782_019830), HV782_020910.
Step 5: Tetradecanoyl-CoA => trans-Tetradec-2-enoyl-CoA. Tetradecanoyl-CoA + FAD <=> trans-Tetradec-2-enoyl-CoA + FADH2 (R03990, EC 1.3.8.7, 1.3.8.8, 1.3.99.-). Catalysed by acyl-CoA dehydrogenase: HV782_010240, HV782_018690; long-chain-acyl-CoA dehydrogenase: HV782_024165; acyl-CoA dehydrogenase: HV782_021335.
Step 6: trans-Tetradec-2-enoyl-CoA <=> (S)-3-Hydroxytetradecanoyl-CoA. (S)-3-Hydroxytetradecanoyl-CoA <=> trans-Tetradec-2-enoyl-CoA + H2O (R04740, EC 4.2.1.17). Catalysed by enoyl-CoA hydratase: HV782_015575; 3-hydroxyacyl-CoA dehydrogenase / enoyl-CoA hydratase / 3-hydroxybutyryl-CoA epimerase: HV782_009780; 3-hydroxyacyl-CoA dehydrogenase / enoyl-CoA hydratase / 3-hydroxybutyryl-CoA epimerase / enoyl-CoA isomerase: fadB.
Step 7: (S)-3-Hydroxytetradecanoyl-CoA <=> 3-Oxotetradecanoyl-CoA. (S)-3-Hydroxytetradecanoyl-CoA + NAD+ <=> 3-Oxotetradecanoyl-CoA + NADH (R04739, EC 1.1.1.35). Catalysed by 3-hydroxyacyl-CoA dehydrogenase / enoyl-CoA hydratase / 3-hydroxybutyryl-CoA epimerase: HV782_009780; 3-hydroxyacyl-CoA dehydrogenase / enoyl-CoA hydratase / 3-hydroxybutyryl-CoA epimerase / enoyl-CoA isomerase: fadB.
Step 8: 3-Oxotetradecanoyl-CoA <=> Lauroyl-CoA + Acetyl-CoA. Lauroyl-CoA + Acetyl-CoA <=> CoA + 3-Oxotetradecanoyl-CoA (R03858, EC 2.3.1.16). Catalysed by acetyl-CoA acyltransferase: fadA, HV782_020910.
Step 9: Lauroyl-CoA => 2-trans-Dodecenoyl-CoA. Lauroyl-CoA + FAD <=> 2-trans-Dodecenoyl-CoA + FADH2 (R03857, EC 1.3.8.7, 1.3.8.8, 1.3.99.-). Catalysed by acyl-CoA dehydrogenase: HV782_010240, HV782_018690; long-chain-acyl-CoA dehydrogenase: HV782_024165; acyl-CoA dehydrogenase: HV782_021335.
Step 10: 2-trans-Dodecenoyl-CoA <=> (S)-3-Hydroxydodecanoyl-CoA. (S)-3-Hydroxydodecanoyl-CoA <=> 2-trans-Dodecenoyl-CoA + H2O (R04170, EC 4.2.1.17). Catalysed by enoyl-CoA hydratase: HV782_015575; 3-hydroxyacyl-CoA dehydrogenase / enoyl-CoA hydratase / 3-hydroxybutyryl-CoA epimerase: HV782_009780; 3-hydroxyacyl-CoA dehydrogenase / enoyl-CoA hydratase / 3-hydroxybutyryl-CoA epimerase / enoyl-CoA isomerase: fadB.
Step 11: (S)-3-Hydroxydodecanoyl-CoA <=> 3-Oxododecanoyl-CoA. (S)-3-Hydroxydodecanoyl-CoA + NAD+ <=> 3-Oxododecanoyl-CoA + NADH + H+ (R04741, EC 1.1.1.35). Catalysed by 3-hydroxyacyl-CoA dehydrogenase / enoyl-CoA hydratase / 3-hydroxybutyryl-CoA epimerase: HV782_009780; 3-hydroxyacyl-CoA dehydrogenase / enoyl-CoA hydratase / 3-hydroxybutyryl-CoA epimerase / enoyl-CoA isomerase: fadB.
Step 12: 3-Oxododecanoyl-CoA <=> Decanoyl-CoA + Acetyl-CoA. Decanoyl-CoA + Acetyl-CoA <=> CoA + 3-Oxododecanoyl-CoA (R04742, EC 2.3.1.16). Catalysed by acetyl-CoA acyltransferase: fadA, HV782_020910.
Step 13: Decanoyl-CoA => trans-Dec-2-enoyl-CoA. Decanoyl-CoA + FAD <=> trans-Dec-2-enoyl-CoA + FADH2 (R04754, EC 1.3.8.7, 1.3.8.8, 1.3.99.-). Catalysed by acyl-CoA dehydrogenase: HV782_010240, HV782_018690; long-chain-acyl-CoA dehydrogenase: HV782_024165; acyl-CoA dehydrogenase: HV782_021335.
Step 14: trans-Dec-2-enoyl-CoA <=> (S)-Hydroxydecanoyl-CoA. (S)-Hydroxydecanoyl-CoA <=> trans-Dec-2-enoyl-CoA + H2O (R04744, EC 4.2.1.17). Catalysed by enoyl-CoA hydratase: HV782_015575; 3-hydroxyacyl-CoA dehydrogenase / enoyl-CoA hydratase / 3-hydroxybutyryl-CoA epimerase: HV782_009780; 3-hydroxyacyl-CoA dehydrogenase / enoyl-CoA hydratase / 3-hydroxybutyryl-CoA epimerase / enoyl-CoA isomerase: fadB.
Step 15: (S)-Hydroxydecanoyl-CoA <=> 3-Oxodecanoyl-CoA. Reaction R04743. No gene is listed for this step.
Step 16: 3-Oxodecanoyl-CoA <=> Octanoyl-CoA + Acetyl-CoA. Octanoyl-CoA + Acetyl-CoA <=> CoA + 3-Oxodecanoyl-CoA (R03778, EC 2.3.1.16). Catalysed by acetyl-CoA acyltransferase: fadA, HV782_020910.
Step 17: Octanoyl-CoA => trans-Oct-2-enoyl-CoA. Octanoyl-CoA + FAD <=> trans-Oct-2-enoyl-CoA + FADH2 (R03777, EC 1.3.8.7, 1.3.8.8, 1.3.99.-). Catalysed by acyl-CoA dehydrogenase: HV782_010240, HV782_018690; long-chain-acyl-CoA dehydrogenase: HV782_024165; acyl-CoA dehydrogenase: HV782_021335.
Step 18: trans-Oct-2-enoyl-CoA <=> (S)-3-Hydroxyoctanoyl-CoA. (S)-3-Hydroxyoctanoyl-CoA <=> trans-Oct-2-enoyl-CoA + H2O (R04746, EC 4.2.1.17). Catalysed by enoyl-CoA hydratase: HV782_015575; 3-hydroxyacyl-CoA dehydrogenase / enoyl-CoA hydratase / 3-hydroxybutyryl-CoA epimerase: HV782_009780; 3-hydroxyacyl-CoA dehydrogenase / enoyl-CoA hydratase / 3-hydroxybutyryl-CoA epimerase / enoyl-CoA isomerase: fadB.
Step 19: (S)-3-Hydroxyoctanoyl-CoA <=> 3-Oxooctanoyl-CoA. (S)-3-Hydroxyoctanoyl-CoA + NAD+ <=> 3-Oxooctanoyl-CoA + NADH + H+ (R04745, EC 1.1.1.35). Catalysed by 3-hydroxyacyl-CoA dehydrogenase / enoyl-CoA hydratase / 3-hydroxybutyryl-CoA epimerase: HV782_009780; 3-hydroxyacyl-CoA dehydrogenase / enoyl-CoA hydratase / 3-hydroxybutyryl-CoA epimerase / enoyl-CoA isomerase: fadB.
Step 20: 3-Oxooctanoyl-CoA <=> Hexanoyl-CoA + Acetyl-CoA. Hexanoyl-CoA + Acetyl-CoA <=> CoA + 3-Oxooctanoyl-CoA (R04747, EC 2.3.1.16). Catalysed by acetyl-CoA acyltransferase: fadA, HV782_020910.
Step 21: Hexanoyl-CoA => trans-Hex-2-enoyl-CoA. Hexanoyl-CoA + FAD <=> trans-Hex-2-enoyl-CoA + FADH2 (R04751, EC 1.3.8.1, 1.3.8.7, 1.3.8.8, 1.3.99.-). Catalysed by butyryl-CoA dehydrogenase: HV782_015580; acyl-CoA dehydrogenase: HV782_010240, HV782_018690; long-chain-acyl-CoA dehydrogenase: HV782_024165; acyl-CoA dehydrogenase: HV782_021335.
Step 22: trans-Hex-2-enoyl-CoA <=> (S)-Hydroxyhexanoyl-CoA. (S)-Hydroxyhexanoyl-CoA <=> trans-Hex-2-enoyl-CoA + H2O (R04749, EC 4.2.1.17). Catalysed by enoyl-CoA hydratase: HV782_015575; 3-hydroxyacyl-CoA dehydrogenase / enoyl-CoA hydratase / 3-hydroxybutyryl-CoA epimerase: HV782_009780; 3-hydroxyacyl-CoA dehydrogenase / enoyl-CoA hydratase / 3-hydroxybutyryl-CoA epimerase / enoyl-CoA isomerase: fadB.
Step 23: (S)-Hydroxyhexanoyl-CoA <=> 3-Oxohexanoyl-CoA. (S)-Hydroxyhexanoyl-CoA + NAD+ <=> 3-Oxohexanoyl-CoA + NADH + H+ (R04748, EC 1.1.1.35). Catalysed by 3-hydroxyacyl-CoA dehydrogenase / enoyl-CoA hydratase / 3-hydroxybutyryl-CoA epimerase: HV782_009780; 3-hydroxyacyl-CoA dehydrogenase / enoyl-CoA hydratase / 3-hydroxybutyryl-CoA epimerase / enoyl-CoA isomerase: fadB.
Step 24: 3-Oxohexanoyl-CoA <=> Butanoyl-CoA + Acetyl-CoA. Acetyl-CoA + Butanoyl-CoA <=> CoA + 3-Oxohexanoyl-CoA (R01177, EC 2.3.1.16, 2.3.1.9). Catalysed by acetyl-CoA C-acetyltransferase: HV782_004275, HV782_009775, HV782_011700, HV782_015585; acetyl-CoA acyltransferase: fadA, HV782_020910.
Step 25: Butanoyl-CoA => Crotonoyl-CoA. Butanoyl-CoA + FAD <=> FADH2 + Crotonoyl-CoA (R01175, EC 1.3.8.1, 1.3.8.7, 1.3.99.-). Catalysed by butyryl-CoA dehydrogenase: HV782_015580; acyl-CoA dehydrogenase: HV782_010240, HV782_018690; acyl-CoA dehydrogenase: HV782_021335.
Step 26: Crotonoyl-CoA <=> (S)-3-Hydroxybutanoyl-CoA. (S)-3-Hydroxybutanoyl-CoA <=> Crotonoyl-CoA + H2O (R03026, EC 4.2.1.17). Catalysed by enoyl-CoA hydratase: HV782_015575; 3-hydroxyacyl-CoA dehydrogenase / enoyl-CoA hydratase / 3-hydroxybutyryl-CoA epimerase: HV782_009780; 3-hydroxyacyl-CoA dehydrogenase / enoyl-CoA hydratase / 3-hydroxybutyryl-CoA epimerase / enoyl-CoA isomerase: fadB.
Step 27: (S)-3-Hydroxybutanoyl-CoA <=> Acetoacetyl-CoA. (S)-3-Hydroxybutanoyl-CoA + NAD+ <=> Acetoacetyl-CoA + NADH + H+ (R01975, EC 1.1.1.35). Catalysed by 3-hydroxyacyl-CoA dehydrogenase / enoyl-CoA hydratase / 3-hydroxybutyryl-CoA epimerase: HV782_009780; 3-hydroxyacyl-CoA dehydrogenase / enoyl-CoA hydratase / 3-hydroxybutyryl-CoA epimerase / enoyl-CoA isomerase: fadB.
Step 28: Acetoacetyl-CoA <=> Acetyl-CoA. 2 Acetyl-CoA <=> CoA + Acetoacetyl-CoA (R00238, EC 2.3.1.16, 2.3.1.9). Catalysed by acetyl-CoA C-acetyltransferase: HV782_004275, HV782_009775, HV782_011700, HV782_015585; acetyl-CoA acyltransferase: fadA, HV782_020910.

## Further reactions
- Hexadecanoic acid <=> Palmitoyl-CoA. ATP + Hexadecanoic acid + CoA <=> AMP + Palmitoyl-CoA + Diphosphate (R01280, EC 6.2.1.3). Catalysed by long-chain-fatty-acid---CoA ligase: HV782_021475, fadD1 (HV782_022235), fadD2 (HV782_022240).
- (S)-3-Hydroxybutanoyl-CoA <=> (R)-3-Hydroxybutanoyl-CoA (R03276, EC 5.1.2.3). Catalysed by 3-hydroxyacyl-CoA dehydrogenase / enoyl-CoA hydratase / 3-hydroxybutyryl-CoA epimerase: HV782_009780; 3-hydroxyacyl-CoA dehydrogenase / enoyl-CoA hydratase / 3-hydroxybutyryl-CoA epimerase / enoyl-CoA isomerase: fadB.
- Glutaryl-CoA => Crotonoyl-CoA. Glutaryl-CoA + FAD <=> FADH2 + Crotonoyl-CoA + CO2 (R02487, EC 1.3.8.6). Catalysed by glutaryl-CoA dehydrogenase: HV782_001625.
- cis,cis-3,6-Dodecadienoyl-CoA <=> trans,cis-Lauro-2,6-dienoyl-CoA (R04756, EC 5.3.3.8). Catalysed by 3-hydroxyacyl-CoA dehydrogenase / enoyl-CoA hydratase / 3-hydroxybutyryl-CoA epimerase / enoyl-CoA isomerase: fadB.
- Primary alcohol <=> Aldehyde. Primary alcohol + NAD+ <=> Aldehyde + NADH + H+ (R00623, EC 1.1.1.1). Catalysed by S-(hydroxymethyl)glutathione dehydrogenase / alcohol dehydrogenase: HV782_006695; alcohol dehydrogenase, propanol-preferring: HV782_014615; alcohol dehydrogenase: yiaY (HV782_007575).
- Oxidized rubredoxin => Reduced rubredoxin. 2 Reduced rubredoxin + NAD+ + H+ <=> 2 Oxidized rubredoxin + NADH (R02000, EC 1.18.1.1). Catalysed by rubredoxin---NAD+ reductase: HV782_000465.

## Compounds on the reference map, across all species
CoA; Acetyl-CoA; Aldehyde; Butanoyl-CoA; Palmitoyl-CoA; Fatty acid; Primary alcohol; Acyl-carrier protein; Hexadecanoic acid; Acetoacetyl-CoA; Reduced rubredoxin; Oxidized rubredoxin; Glutarate; Hexadecanal; Glutaryl-CoA; Long-chain fatty acid; 1-Hexadecanol; Crotonoyl-CoA; (S)-3-Hydroxybutanoyl-CoA; Alkane; Lauroyl-CoA; Octanoyl-CoA; Tetradecanoyl-CoA; L-Palmitoylcarnitine; 2-trans-Dodecenoyl-CoA; omega-Hydroxy fatty acid; (R)-3-Hydroxybutanoyl-CoA; alpha-Hydroxy fatty acid; (S)-3-Hydroxyhexadecanoyl-CoA; 3-Oxopalmitoyl-CoA; (S)-3-Hydroxytetradecanoyl-CoA; 3-Oxotetradecanoyl-CoA; (S)-3-Hydroxydodecanoyl-CoA; 3-Oxododecanoyl-CoA; (S)-Hydroxydecanoyl-CoA; 3-Oxodecanoyl-CoA; (S)-3-Hydroxyoctanoyl-CoA; 3-Oxooctanoyl-CoA; (S)-Hydroxyhexanoyl-CoA; 3-Oxohexanoyl-CoA; Hexanoyl-CoA; trans-Hex-2-enoyl-CoA; trans-Hexadec-2-enoyl-CoA; trans-Tetradec-2-enoyl-CoA; Decanoyl-CoA; trans-Dec-2-enoyl-CoA; trans-Oct-2-enoyl-CoA; trans,cis-Lauro-2,6-dienoyl-CoA; cis,cis-3,6-Dodecadienoyl-CoA; Long-chain acyl-[acyl-carrier protein]

## Modules complete in this genome
- beta-Oxidation, acyl-CoA synthesis (M00086)
- beta-Oxidation (M00087)

## Related pathways
- Citrate cycle (TCA cycle); Fatty acid biosynthesis; Glycerolipid metabolism; Glyoxylate and dicarboxylate metabolism; Butanoate metabolism
